Pathway: Porphyrin metabolism - Candidatus Thiothrix singaporensis
KEGG pathway this00860
Organism: Candidatus Thiothrix singaporensis (Prokaryotes > Bacteria > other Gammaproteobacteria > Thiothrix)
Derived from the reference map by orthology, which does not show that the pathway is active here.
Class: Metabolism > Metabolism of cofactors and vitamins

Porphyrins are a group of chemical compounds with the backbone ring structure consisting of four linked pyrrole units. Metal complexes of porphyrins, as well as those of corrinoids with the one-carbon shorter ring structure, play important biological roles. They include iron-containing heme, magnesium-containing chlorophyll, nickel-containing coenzyme F430 and cobalt-containing cobamide (such as vitamin B12 coenzyme) as shown in this map.

Siroheme biosynthesis, glutamyl-tRNA => siroheme (module M00846, complete in this genome):
Step 1: L-Glutamyl-tRNA(Glu) => (S)-4-Amino-5-oxopentanoate. L-Glutamyl-tRNA(Glu) + NADPH + H+ <=> (S)-4-Amino-5-oxopentanoate + tRNA(Glu) + NADP+ (R04109, EC 1.2.1.70). Catalysed by glutamyl-tRNA reductase: HZT40_08685.
Step 2: (S)-4-Amino-5-oxopentanoate => 5-Aminolevulinate. 5-Aminolevulinate <=> (S)-4-Amino-5-oxopentanoate (R02272, EC 5.4.3.8). Catalysed by glutamate-1-semialdehyde 2,1-aminomutase: hemL (HZT40_21430).
Step 3: 5-Aminolevulinate => Porphobilinogen. 2 5-Aminolevulinate <=> Porphobilinogen + 2 H2O (R00036, EC 4.2.1.24). Catalysed by porphobilinogen synthase: hemB (HZT40_07810).
Step 4: Porphobilinogen => Hydroxymethylbilane. 4 Porphobilinogen + H2O <=> Hydroxymethylbilane + 4 Ammonia (R00084, EC 2.5.1.61). Catalysed by hydroxymethylbilane synthase: hemC (HZT40_18830).
Step 5: Hydroxymethylbilane => Uroporphyrinogen III. Hydroxymethylbilane <=> Uroporphyrinogen III + H2O (R03165, EC 4.2.1.75). Catalysed by uroporphyrinogen-III synthase: HZT40_18835.
Step 6: Uroporphyrinogen III => Precorrin 2. 2 S-Adenosyl-L-methionine + Uroporphyrinogen III <=> 2 S-Adenosyl-L-homocysteine + Precorrin 2 (R03194, EC 2.1.1.107). Catalysed by uroporphyrin-III C-methyltransferase / precorrin-2 dehydrogenase / sirohydrochlorin ferrochelatase: cobA (HZT40_05375); uroporphyrin-III C-methyltransferase: HZT40_18845.
Step 7: Precorrin 2 => Sirohydrochlorin. Precorrin 2 + NAD+ <=> Sirohydrochlorin + NADH + H+ (R03947, EC 1.3.1.76). Catalysed by uroporphyrin-III C-methyltransferase / precorrin-2 dehydrogenase / sirohydrochlorin ferrochelatase: cobA.
Step 8: Sirohydrochlorin => Siroheme. Siroheme + 2 H+ <=> Fe2+ + Sirohydrochlorin (R02864, EC 4.99.1.4). Catalysed by uroporphyrin-III C-methyltransferase / precorrin-2 dehydrogenase / sirohydrochlorin ferrochelatase: cobA; sirohydrochlorin ferrochelatase: HZT40_11585.

Heme biosynthesis, plants and bacteria, glutamate => heme (module M00121, partly present):
Step 1: L-Glutamate => L-Glutamyl-tRNA(Glu). tRNA(Glu) + L-Glutamate + ATP <=> L-Glutamyl-tRNA(Glu) + Diphosphate + AMP (R05578, EC 6.1.1.17). Catalysed by glutamyl-tRNA synthetase: gltX (HZT40_05895).
Step 2: L-Glutamyl-tRNA(Glu) => (S)-4-Amino-5-oxopentanoate. Reaction R04109 (HZT40_08685), as in step 1 of module M00846.
Step 3: (S)-4-Amino-5-oxopentanoate => 5-Aminolevulinate. Reaction R02272 (hemL), as in step 2 of module M00846.
Step 4: 5-Aminolevulinate => Porphobilinogen. Reaction R00036 (hemB), as in step 3 of module M00846.
Step 5: Porphobilinogen => Hydroxymethylbilane. Reaction R00084 (hemC), as in step 4 of module M00846.
Step 6: Hydroxymethylbilane => Uroporphyrinogen III. Reaction R03165 (HZT40_18835), as in step 5 of module M00846.
Step 7: Uroporphyrinogen III => Coproporphyrinogen III. Uroporphyrinogen III <=> Coproporphyrinogen III + 4 CO2 (R03197, EC 4.1.1.37). Catalysed by uroporphyrinogen decarboxylase: hemE (HZT40_01140).
Step 8: Coproporphyrinogen III => Protoporphyrinogen IX. Coproporphyrinogen III + Oxygen <=> Protoporphyrinogen IX + 2 CO2 + 2 H2O (R03220, EC 1.3.3.3). Catalysed by coproporphyrinogen III oxidase: hemF (HZT40_19105). Alternatively: Coproporphyrinogen III + 2 S-Adenosyl-L-methionine <=> Protoporphyrinogen IX + 2 CO2 + 2 L-Methionine + 2 5'-Deoxyadenosine (R06895, EC 1.3.98.3). Catalysed by oxygen-independent coproporphyrinogen III oxidase: hemN (HZT40_03865).
Step 9: Protoporphyrinogen IX => Protoporphyrin. Protoporphyrinogen IX + 3 Acceptor <=> Protoporphyrin + 3 Reduced acceptor (R12605, EC 1.3.99.-). Catalysed by protoporphyrinogen IX oxidase: HZT40_13440.
Step 10: Protoporphyrin => Heme. Reaction R00310. No gene is listed for this step.

Cobalamin biosynthesis, cobyrinate a,c-diamide => cobalamin (module M00122, partly present):
Step 1: Cob(II)yrinate a,c diamide => Adenosyl cobyrinate a,c diamide. 2 ATP + 2 Cob(II)yrinate a,c diamide + [Reduced NADPH---hemoprotein reductase] <=> 2 Triphosphate + 2 Adenosyl cobyrinate a,c diamide + [Oxidized NADPH---hemoprotein reductase] (R12184, EC 2.5.1.17). Catalysed by cob(I)alamin adenosyltransferase: cobO (HZT40_18980).
Step 2: Adenosyl cobyrinate a,c diamide => Adenosyl cobyrinate hexaamide. Reaction R05225. No gene is listed for this step.
Step 3: Adenosyl cobyrinate hexaamide => Adenosyl cobinamide. Reaction R07302. No gene is listed for this step.
Step 4: Adenosyl cobinamide => Adenosyl cobinamide phosphate. Adenosyl cobinamide + ATP <=> Adenosyl cobinamide phosphate + ADP (R05221, EC 2.7.1.156). Catalysed by adenosylcobinamide kinase / adenosylcobinamide-phosphate guanylyltransferase: cobU (HZT40_19015). Alternatively: Adenosyl cobinamide + GTP <=> Adenosyl cobinamide phosphate + GDP (R06558, EC 2.7.1.156). Catalysed by adenosylcobinamide kinase / adenosylcobinamide-phosphate guanylyltransferase: cobU.
Step 5: Adenosyl cobinamide phosphate => Adenosine-GDP-cobinamide. Adenosyl cobinamide phosphate + GTP <=> Adenosine-GDP-cobinamide + Diphosphate (R05222, EC 2.7.7.62). Catalysed by adenosylcobinamide kinase / adenosylcobinamide-phosphate guanylyltransferase: cobU.
Step 6: New starting compound: Dimethylbenzimidazole => N1-(5-Phospho-alpha-D-ribosyl)-5,6-dimethylbenzimidazole. Nicotinate D-ribonucleotide + Dimethylbenzimidazole <=> Nicotinate + N1-(5-Phospho-alpha-D-ribosyl)-5,6-dimethylbenzimidazole + H+ (R04148, EC 2.4.2.21). Catalysed by nicotinate-nucleotide--dimethylbenzimidazole phosphoribosyltransferase: cobT (HZT40_19010).
Step 7: N1-(5-Phospho-alpha-D-ribosyl)-5,6-dimethylbenzimidazole => alpha-Ribazole. N1-(5-Phospho-alpha-D-ribosyl)-5,6-dimethylbenzimidazole + H2O <=> alpha-Ribazole + Orthophosphate (R04594, EC 3.1.3.73). Catalysed by alpha-ribazole phosphatase: HZT40_19005, HZT40_05070, HZT40_05830.
Step 8: Adenosine-GDP-cobinamide + alpha-Ribazole => Cobamide coenzyme. Cobamide coenzyme + GMP <=> Adenosine-GDP-cobinamide + alpha-Ribazole (R05223, EC 2.7.8.26). Catalysed by adenosylcobinamide-GDP ribazoletransferase: HZT40_19000, HZT40_05840.

Further reactions:
* Cobalt-precorrin 8 <=> Cobyrinate (R05814, EC 5.4.99.60). Catalysed by precorrin-8X/cobalt-precorrin-8 methylmutase: HZT40_20105.
* Cobyrinate => Cob(II)yrinate a,c diamide. Cobyrinate + 2 L-Glutamine + 2 ATP + 2 H2O <=> Cob(II)yrinate a,c diamide + 2 L-Glutamate + 2 ADP + 2 Orthophosphate (R05815, EC 6.3.5.11). Catalysed by cobyrinic acid a,c-diamide synthase: cobB (HZT40_10155).
* Precorrin 8X <=> Hydrogenobyrinate (R05177, EC 5.4.99.61). Catalysed by precorrin-8X/cobalt-precorrin-8 methylmutase: HZT40_20105.
* Hydrogenobyrinate => Hydrogenobyrinate a,c diamide. Hydrogenobyrinate + 2 L-Glutamine + 2 ATP + 2 H2O <=> Hydrogenobyrinate a,c diamide + 2 Orthophosphate + 2 L-Glutamate + 2 ADP (R05224, EC 6.3.5.9). Catalysed by cobyrinic acid a,c-diamide synthase: cobB.
* Cob(I)yrinate a,c diamide => Adenosyl cobyrinate a,c diamide. Cob(I)yrinate a,c diamide + ATP <=> Adenosyl cobyrinate a,c diamide + Triphosphate (R05220, EC 2.5.1.17). Catalysed by cob(I)alamin adenosyltransferase: cobO.
* Uroporphyrinogen I => Coproporphyrinogen I. Uroporphyrinogen I <=> Coproporphyrinogen I + 4 CO2 (R04972, EC 4.1.1.37). Catalysed by uroporphyrinogen decarboxylase: hemE.
* Fe2+ => Fe3+. Oxygen + 4 Fe2+ + 4 H+ <=> 4 Fe3+ + 2 H2O (R00078, EC 1.16.3.1). Catalysed by bacterioferritin: bfr (HZT40_14485), bfr (HZT40_14490).
* Heme O => Heme A. Heme O + H2O + 2 Acceptor <=> Heme A + 2 Reduced acceptor (R07412, EC 1.17.99.9). Catalysed by heme a synthase: HZT40_10285.
* Cob(I)alamin => Cobamide coenzyme. ATP + Cob(I)alamin <=> Triphosphate + Cobamide coenzyme (R01492, EC 2.5.1.17). Catalysed by cob(I)alamin adenosyltransferase: cobO.
* Cobinamide => Adenosyl cobinamide. ATP + Cobinamide <=> Triphosphate + Adenosyl cobinamide (R07268, EC 2.5.1.17). Catalysed by cob(I)alamin adenosyltransferase: cobO.

Compounds on the reference map, across all species:
L-Glutamate; Heme; Glycine; L-Threonine; Cobamide coenzyme; 5-Aminolevulinate; Bilirubin; Biliverdin; Cytochrome c; Cob(II)alamin; Siroheme; Cob(I)alamin; Porphobilinogen; Aquacob(III)alamin; Hydroxymethylbilane; Uroporphyrinogen III; Protoporphyrinogen IX; Hemoglobin; Chlorophyllide; Protoporphyrin; Precorrin 2; Uroporphyrin III; 4,5-Dioxopentanoate; Cyanocobalamin; Protochlorophyllide; L-Glutamyl-tRNA(Glu); Transferrin[Fe(II)]2; Dimethylbenzimidazole; Transferrin[Fe(III)]2; (R)-1-Aminopropan-2-ol; Coproporphyrinogen III; Aminoimidazole ribotide; Magnesium protoporphyrin; (S)-4-Amino-5-oxopentanoate; D-1-Aminopropan-2-ol O-phosphate; Magnesium protoporphyrin monomethyl ester; N1-(5-Phospho-alpha-D-ribosyl)-5,6-dimethylbenzimidazole; Chlorophyll a; Chlorophyll b; Uroporphyrinogen I; Uroporphyrin I; Coproporphyrinogen I; Coproporphyrin I; Coproporphyrin III; Precorrin 3A; Cobyrinate; Cobinamide; alpha-Ribazole; Coenzyme F430; Sirohydrochlorin; Apoferritin; Apotransferrin; Oxyhemoglobin; Myoglobin; Cytochrome a; Catalase; Peroxidase; (3Z)-Phycocyanobilin; Bilirubin beta-diglucuronide; L-Urobilinogen; I-Urobilinogen; D-Urobilinogen; L-Urobilin; Urobilin; D-Urobilin; Pheophytin a; Bacteriopheophytin; (3Z)-Phycoerythrobilin; (3Z)-Phytochromobilin; Precorrin 6Y; Precorrin 6X; Hydrogenobyrinate; Precorrin 3B; Precorrin 4; Precorrin 8X; Precorrin 5; Hydrogenobyrinate a,c diamide; Cob(II)yrinate a,c diamide; Cob(I)yrinate a,c diamide; Adenosyl cobyrinate a,c diamide; Adenosyl cobyrinate hexaamide; Adenosyl cobinamide; Adenosyl cobinamide phosphate; Adenosine-GDP-cobinamide; Bacteriochlorophyll a; Bacteriochlorophyll b; Cobalt-sirohydrochlorin; Cobalt-precorrin 4; Cobalt-precorrin 6; Cobalt-dihydro-precorrin 6; Cobalt-precorrin 8; 15,16-Dihydrobiliverdin; 13(1)-Hydroxy-magnesium-protoporphyrin IX 13-monomethyl ester; 13(1)-Oxo-magnesium-protoporphyrin IX 13-monomethyl ester; Divinylprotochlorophyllide; Divinyl chlorophyllide a; Divinylchlorophyll a; Zn-Bacteriochlorophyll a; L-Threonine O-3-phosphate; Fe2+; Fe3+; Heme A; Heme O; Cobalt-precorrin 5A; Cobalt-precorrin 5B; Cobalt-precorrin 7; 7(1)-Hydroxychlorophyllide a; Chlorophyllide b; Cobalt-factor III; Pheophorbide a; Red chlorophyll catabolite; Pyropheophorbide a; Primary fluorescent chlorophyll catabolite; 7(1)-Hydroxychlorophyll a; 3-Vinylbacteriochlorophyllide a; 3-Hydroxyethylbacteriochlorophyllide a; 3-Hydroxyethylchlorophyllide a; Bacteriochlorophyllide a; Bacteriochlorophyllide b; 8-Ethyl-12-methyl-3-vinylbacteriochlorophyllide d; Bacteriochlorophyllide d; Bacteriochlorophyllide c; Bacteriochlorophyll d; Bacteriochlorophyll c; Ferritin; 5-Oxo-delta-bilirubin; Geranylgeranyl bacteriochlorophyllide a; Fe-coproporphyrin III; 8,12-Diethyl-3-vinylbacteriochlorophyllide d; 12-Ethyl-8-propyl-3-vinylbacteriochlorophyllide d; 12-Ethyl-8-isobutyl-3-vinylbacteriochlorophyllide d; 8-Ethyl-12-methylbacteriochlorophyllide d; 8,12-Diethylbacteriochlorophyllide d; 12-Ethyl-8-propylbacteriochlorophyllide d; 12-Ethyl-8-isobutylbacteriochlorophyllide d; Geranylgeranyl bacteriochlorophyllide b; Nickel-sirohydrochlorin; Nickel-sirohydrochlorin a,c-diamide; 15,17(3)-Seco-F430-17(3)-acid; Bacteriochlorophyllide e; Biliverdin-IX-delta; Biliverdin-IX-beta; 5-Hydroxybenzimidazole; 12,18-Didecarboxysiroheme; Dihydro-heme d1; Heme d1; 5-Methoxybenzimidazole; 5-Methoxy-6-methylbenzimidazole

Modules complete in this genome:
* Siroheme biosynthesis, glutamyl-tRNA => siroheme (M00846)

Related pathways:
* Purine metabolism; Alanine, aspartate and glutamate metabolism; Glycine, serine and threonine metabolism; Riboflavin metabolism
